# Carbohydrate metabolism > gluconeogenesis > pyruvate orthophosphate dikinase activity

Organism: Daucus carota
Source: MapMan bin assignment (PLAZA 5.0)

Carbohydrate metabolism > gluconeogenesis > pyruvate orthophosphate dikinase activity > pyruvate orthophosphate dikinase (1):
- DCAR_023283

Carbohydrate metabolism > gluconeogenesis > pyruvate orthophosphate dikinase activity > regulatory pyruvate orthophosphate dikinase kinase (1):
- DCAR_008123

Identifier: 3.10.2
Parent bin: Carbohydrate metabolism > gluconeogenesis
Child terms with annotated genes: Carbohydrate metabolism > gluconeogenesis > pyruvate orthophosphate dikinase activity > pyruvate orthophosphate dikinase (1); Carbohydrate metabolism > gluconeogenesis > pyruvate orthophosphate dikinase activity > regulatory pyruvate orthophosphate dikinase kinase (1)
